Tetrahydrofolate biosynthesis in Arthrobacter wenxiniae

Class: Cofactor biosynthesis. Proteins placed by automatic annotation (unreviewed entries).

Sub-pathway: 2-amino-4-hydroxy-6-hydroxymethyl-7,8-dihydropteridine diphosphate from 7,8-dihydroneopterin triphosphate
Step 3 of 4: dihydroneopterin aldolase (EC 4.1.2.25). Genes: folB (G6034_08875, A0A7Y7IGG5)
  7,8-dihydroneopterin = 6-hydroxymethyl-7,8-dihydropterin + glycolaldehyde [RHEA:10540]
Step 4 of 4: 2-amino-4-hydroxy-6-hydroxymethyldihydropteridine diphosphokinase (EC 2.7.6.3). Genes: folK (G6034_08870, A0A7Y7IGU4)
  6-hydroxymethyl-7,8-dihydropterin + ATP = (7,8-dihydropterin-6-yl)methyl diphosphate + AMP + H(+) [RHEA:11412]

Sub-pathway: 7,8-dihydrofolate from 2-amino-4-hydroxy-6-hydroxymethyl-7,8-dihydropteridine diphosphate and 4-aminobenzoate
Step 1 of 2: dihydropteroate synthase (EC 2.5.1.15). Genes: folP (G6034_08880, A0A7Y7IH95)
  (7,8-dihydropterin-6-yl)methyl diphosphate + 4-aminobenzoate = 7,8-dihydropteroate + diphosphate [RHEA:19949]

Not placed at a step:
Other members. Genes: G6034_00130 (A0A7Y7ID55), folP (G6034_11430, A0A7Y7M099)
